Glycolysis in Serratia ficaria

Class: Carbohydrate degradation. Proteins placed by automatic annotation (unreviewed entries).

Sub-pathway: D-glyceraldehyde 3-phosphate and glycerone phosphate from D-glucose
Step 2 of 4: glucose-6-phosphate isomerase (EC 5.3.1.9). Genes: pgi (SAMEA4384070_04443, A0A240CC42)
  alpha-D-glucose 6-phosphate = beta-D-fructose 6-phosphate [RHEA:11816]
Step 3 of 4: 6-phosphofructokinase (EC 2.7.1.11). Genes: pfkA_1 (SAMEA4384070_02327, A0A240BZK9), pfkA_2 (SAMEA4384070_04741, A0A240CEH7)
  beta-D-fructose 6-phosphate + ATP = beta-D-fructose 1,6-bisphosphate + ADP + H(+) [RHEA:16109]
Step 4 of 4: fructose-bisphosphate aldolase (EC 4.1.2.13). Genes: fbaA_2 (SAMEA4384070_04059, A0A240CA91)
  beta-D-fructose 1,6-bisphosphate = D-glyceraldehyde 3-phosphate + dihydroxyacetone phosphate [RHEA:14729]

Sub-pathway: D-glyceraldehyde 3-phosphate from glycerone phosphate
Step 1 of 1: triose-phosphate isomerase (EC 5.3.1.1). Genes: tpiA (SAMEA4384070_04739, A0A240CGD0)
  D-glyceraldehyde 3-phosphate = dihydroxyacetone phosphate [RHEA:18585]

Sub-pathway: pyruvate from D-glyceraldehyde 3-phosphate
Step 2 of 5: phosphoglycerate kinase (EC 2.7.2.3). Genes: pgk (SAMEA4384070_04060, A0A240CCB2)
  (2R)-3-phosphoglycerate + ATP = (2R)-3-phospho-glyceroyl phosphate + ADP [RHEA:14801]
Step 3 of 5: phosphoglycerate mutase (2,3-diphosphoglycerate-dependent) (EC 5.4.2.11); phosphoglycerate mutase (2,3-diphosphoglycerate-independent) (EC 5.4.2.12). Genes: cobC (SAMEA4384070_00706, A0A240AY65), gpmA (SAMEA4384070_01346, A0A240BM63), gpmI (SAMEA4384070_04753, A0A240CFF3)
  (2R)-2-phosphoglycerate = (2R)-3-phosphoglycerate [RHEA:15901]
Step 4 of 5: phosphopyruvate hydratase (EC 4.2.1.11). Genes: eno (SAMEA4384070_00827, A0A240AZF5)
  (2R)-2-phosphoglycerate = phosphoenolpyruvate + H2O [RHEA:10164]
Step 5 of 5: pyruvate kinase (EC 2.7.1.40). Genes: pykF (SAMEA4384070_02251, A0A240BYR5), pykA (SAMEA4384070_02813, A0A240C3L6)
  pyruvate + ATP = phosphoenolpyruvate + ADP + H(+) [RHEA:18157]
